DUMP biosynthesis in Eubucco bourcierii

Class: Pyrimidine metabolism. Proteins placed by automatic annotation (unreviewed entries).

Sub-pathway: dUMP from dCTP (dUTP route)
Step 2 of 2: dUTP diphosphatase (EC 3.6.1.23). Genes: Dut (EUBBOU_R06382, A0A7K8X4A8)
  dUTP + H2O = dUMP + diphosphate + H(+) [RHEA:10248]
